A KEGG organism pathway
Organism: Streptococcus oralis (Prokaryotes > Bacteria > Bacilli > Streptococcus)
Projected from a reference pathway through KEGG orthologs, so not all of it need apply to this organism.

Reactions:
  L-Alanine <=> D-Alanine (R00401, EC 5.1.1.1). Catalysed by alanine racemase: SOR_0544.
  D-Alanine => D-Alanyl-D-alanine. ATP + 2 D-Alanine <=> ADP + Orthophosphate + D-Alanyl-D-alanine (R01150, EC 6.3.2.4). Catalysed by D-alanine-D-alanine ligase: ddL (SOR_0574).
  D-Alanine => O-D-Alanyl-poly(ribitol phosphate). ATP + D-Alanine + Poly(ribitol phosphate) <=> AMP + Diphosphate + O-D-Alanyl-poly(ribitol phosphate) (R02718, EC 6.1.1.13). Catalysed by D-alanine--poly(phosphoribitol) ligase subunit 1: dltA (SOR_1914); D-alanine--poly(phosphoribitol) ligase subunit 2: dltC (SOR_1912).
  D-Glutamate => UDP-N-acetylmuramoyl-L-alanyl-D-glutamate. ATP + UDP-N-acetylmuramoyl-L-alanine + D-Glutamate <=> ADP + Orthophosphate + UDP-N-acetylmuramoyl-L-alanyl-D-glutamate (R02783, EC 6.3.2.9). Catalysed by UDP-N-acetylmuramoylalanine--D-glutamate ligase: murD (SOR_1415).
  L-Glutamate <=> D-Glutamate (R00260, EC 5.1.1.3). Catalysed by glutamate racemase: murI (SOR_0346).
  meso-2,6-Diaminoheptanedioate => L-Lysine. meso-2,6-Diaminoheptanedioate <=> L-Lysine + CO2 (R00451, EC 4.1.1.20). Catalysed by diaminopimelate decarboxylase: lysA (SOR_0254).

This pathway is D-Amino acid metabolism - Streptococcus oralis.
KEGG pathway sor00470
Class: Metabolism > Metabolism of other amino acids
